Chorismate biosynthesis in Paragemmobacter straminiformis

Class: Metabolic intermediate biosynthesis. Proteins placed by automatic annotation (unreviewed entries).

Sub-pathway: chorismate from D-erythrose 4-phosphate and phosphoenolpyruvate
Step 2 of 7: 3-dehydroquinate synthase (EC 4.2.3.4). Genes: aroB (H7F16_08010, A0A842I737)
  7-phospho-2-dehydro-3-deoxy-D-arabino-heptonate = 3-dehydroquinate + phosphate [RHEA:21968]
Step 3 of 7: 3-dehydroquinate dehydratase (EC 4.2.1.10). Genes: aroQ (H7F16_02455, A0A842I443)
  3-dehydroquinate = 3-dehydroshikimate + H2O [RHEA:21096]
Step 4 of 7: shikimate dehydrogenase (NADP(+)) (EC 1.1.1.25). Genes: aroE (H7F16_11020, A0A842I9K0)
  shikimate + NADP(+) = 3-dehydroshikimate + NADPH + H(+) [RHEA:17737]
Step 5 of 7: shikimate kinase (EC 2.7.1.71). Genes: aroK (H7F16_08005, A0A842I8X9)
  shikimate + ATP = 3-phosphoshikimate + ADP + H(+) [RHEA:13121]
Step 6 of 7: 3-phosphoshikimate 1-carboxyvinyltransferase (EC 2.5.1.19). Genes: aroA (H7F16_16870, A0A842ICT1)
  3-phosphoshikimate + phosphoenolpyruvate = 5-O-(1-carboxyvinyl)-3-phosphoshikimate + phosphate [RHEA:21256]
Step 7 of 7: chorismate synthase (EC 4.2.3.5). Genes: aroC (H7F16_05460, A0A842I5Q8)
  5-O-(1-carboxyvinyl)-3-phosphoshikimate = chorismate + phosphate [RHEA:21020]
